MapMan bin: Protein homeostasis > ubiquitin-proteasome system > ubiquitin-fold protein deconjugation > RUB deconjugation > deneddylase activities > hydrolase (UCH3)
Species: Schrenkiella parvula
Database: MapMan bin assignment (PLAZA 5.0)
Identifier: 19.2.3.3.2.2
Parent bin: Protein homeostasis > ubiquitin-proteasome system > ubiquitin-fold protein deconjugation > RUB deconjugation > deneddylase activities

Genes assigned to this bin (1):
- Sp7g16650
